Non-receptor tyrosine-protein kinase TYK2 (Tyrosine-protein kinase JAK2, Jak2, UniProt Q62689)

Organism: Rattus norvegicus
EC: 2.7.10.2

Function:
Non-receptor tyrosine kinase involved in various processes such as cell growth, development, differentiation or histone modifications. Mediates essential signaling events in both innate and adaptive immunity. In the cytoplasm, plays a pivotal role in signal transduction via its association with type I receptors such as growth hormone (GHR), prolactin (PRLR), leptin (LEPR), erythropoietin (EPOR), thrombopoietin (THPO); or type II receptors including IFN-alpha, IFN-beta, IFN-gamma and multiple interleukins. Following ligand-binding to cell surface receptors, phosphorylates specific tyrosine residues on the cytoplasmic tails of the receptor, creating docking sites for STATs proteins. Subsequently, phosphorylates the STATs proteins once they are recruited to the receptor. Phosphorylated STATs then form homodimer or heterodimers and translocate to the nucleus to activate gene transcription. For example, cell stimulation with erythropoietin (EPO) during erythropoiesis leads to JAK2 autophosphorylation, activation, and its association with erythropoietin receptor (EPOR) that becomes phosphorylated in its cytoplasmic domain. Then, STAT5 (STAT5A or STAT5B) is recruited, phosphorylated and activated by JAK2. Once activated, dimerized STAT5 translocates into the nucleus and promotes the transcription of several essential genes involved in the modulation of erythropoiesis. Part of a signaling cascade that is activated by increased cellular retinol and that leads to the activation of STAT5 (STAT5A or STAT5B). In addition, JAK2 mediates angiotensin-2-induced ARHGEF1 phosphorylation. Plays a role in cell cycle by phosphorylating CDKN1B. Cooperates with TEC through reciprocal phosphorylation to mediate cytokine-driven activation of FOS transcription. In the nucleus, plays a key role in chromatin by specifically mediating phosphorylation of 'Tyr-41' of histone H3 (H3Y41ph), a specific tag that promotes exclusion of CBX5 (HP1 alpha) from chromatin.

Regulation:
[Non-receptor tyrosine-protein kinase TYK2:Phosphate] activates (+) Signal transducer and activator of transcription 3